L-arginine degradation via ADI pathway in Kangsaoukella pontilimi

Class: Amino-acid degradation. Proteins placed by automatic annotation (unreviewed entries).

Sub-pathway: carbamoyl phosphate from L-arginine
Step 1 of 2: arginine deiminase (EC 3.5.3.6). Genes: arcA (GQ651_14265, A0A7C9IHE8)
  L-arginine + H2O = L-citrulline + NH4(+) [RHEA:19597]
